Sphingolipid metabolism in Neomonachus schauinslandi

Class: Lipid metabolism. Proteins placed by automatic annotation (unreviewed entries).

Member: ceramide glucosyltransferase (EC 2.4.1.80). Genes: UGCG (A0A2Y9H5M8)
  an N-acylsphing-4-enine + UDP-alpha-D-glucose = a beta-D-glucosyl-(1<->1')-N-acylsphing-4-enine + UDP + H(+) [RHEA:12088]
  UDP-alpha-D-xylose + an N-acylsphing-4-enine = a beta-D-xylosyl-(1<->1')-N-acylsphing-4-enine + UDP + H(+) [RHEA:70243]
  N-(9Z-octadecenoyl)-sphing-4-enine + UDP-alpha-D-xylose = beta-D-xylosyl-(1<->1')-N-(9Z-octadecenoyl)-sphing-4-enine + UDP + H(+) [RHEA:70247]
Member: sphingomyelin phosphodiesterase (EC 3.1.4.12). Genes: LOC110579199 (A0A2Y9GYU5)
  a sphingomyelin + H2O = phosphocholine + an N-acylsphing-4-enine + H(+) [RHEA:19253]
  an N-(acyl)-sphingosylphosphocholine + H2O = an N-acyl-sphingoid base + phosphocholine + H(+) [RHEA:45300]
  1-O-octadecyl-sn-glycero-3-phosphocholine + H2O = 1-O-octadecyl-sn-glycerol + phosphocholine + H(+) [RHEA:39923]
  a sphingosylphosphocholine + H2O = a sphingoid base + phosphocholine + H(+) [RHEA:45296]
  1-hexadecanoyl-sn-glycero-3-phosphocholine + H2O = 1-hexadecanoyl-sn-glycerol + phosphocholine + H(+) [RHEA:41119]
  N-(hexadecanoyl)-sphing-4-enine-1-phosphocholine + H2O = N-hexadecanoylsphing-4-enine + phosphocholine + H(+) [RHEA:45644]
Member: sphingomyelin phosphodiesterase (EC 3.1.4.12). Genes: SMPD3 (A0A2Y9I9Y1)
  a sphingomyelin + H2O = phosphocholine + an N-acylsphing-4-enine + H(+) [RHEA:19253]
  an N-(acyl)-sphingosylphosphocholine + H2O = an N-acyl-sphingoid base + phosphocholine + H(+) [RHEA:45300]
  1-O-octadecyl-sn-glycero-3-phosphocholine + H2O = 1-O-octadecyl-sn-glycerol + phosphocholine + H(+) [RHEA:39923]
  a sphingosylphosphocholine + H2O = a sphingoid base + phosphocholine + H(+) [RHEA:45296]
  1-hexadecanoyl-sn-glycero-3-phosphocholine + H2O = 1-hexadecanoyl-sn-glycerol + phosphocholine + H(+) [RHEA:41119]
  N-(hexadecanoyl)-sphing-4-enine-1-phosphocholine + H2O = N-hexadecanoylsphing-4-enine + phosphocholine + H(+) [RHEA:45644]
  N-(tetracosanoyl)-sphing-4-enine-1-phosphocholine + H2O = N-tetracosanoyl-sphing-4-enine + phosphocholine + H(+) [RHEA:45324]
  N-(15Z-tetracosenoyl)sphing-4-enine-1-phosphocholine + H2O = N-(15Z-tetracosenoyl)-sphing-4-enine + phosphocholine + H(+) [RHEA:45320]
Member: ceramidase (EC 3.5.1.23). Genes: ACER3 (A0A2Y9I8W8), ACER1 (A0A2Y9IAW1), ACER2 (A0A8M1MUI7)
  an N-acylsphing-4-enine + H2O = sphing-4-enine + a fatty acid [RHEA:20856]
  N-(9Z-octadecenoyl)-sphing-4-enine + H2O = sphing-4-enine + (9Z)-octadecenoate [RHEA:41299]
  an N-acylsphinganine + H2O = sphinganine + a fatty acid [RHEA:33551]
Member: sphingosine N-acyltransferase (EC 2.3.1.24). Genes: CERS2 (A0A2Y9H192), CERS6 (A0A8M1MAP6), CERS4 (A0A8M1MM44)
  sphing-4-enine + a fatty acyl-CoA = an N-acylsphing-4-enine + CoA + H(+) [RHEA:23768]
  sphinganine + octadecanoyl-CoA = N-(octadecanoyl)-sphinganine + CoA + H(+) [RHEA:36547]
  hexacosanoyl-CoA + sphinganine = N-hexacosanoylsphinganine + CoA + H(+) [RHEA:33351]
  eicosanoyl-CoA + sphinganine = N-eicosanoylsphinganine + CoA + H(+) [RHEA:36555]
  tetracosanoyl-CoA + sphinganine = N-tetracosanoylsphinganine + CoA + H(+) [RHEA:33591]
  docosanoyl-CoA + sphinganine = N-docosanoylsphinganine + CoA + H(+) [RHEA:36535]
  sphing-4-enine + octadecanoyl-CoA = N-octadecanoylsphing-4-enine + CoA + H(+) [RHEA:36691]
Member: sphingosine N-acyltransferase (EC 2.3.1.24). Genes: CERS3 (A0A2Y9GBI0)
  sphing-4-enine + a fatty acyl-CoA = an N-acylsphing-4-enine + CoA + H(+) [RHEA:23768]
  sphinganine + octadecanoyl-CoA = N-(octadecanoyl)-sphinganine + CoA + H(+) [RHEA:36547]
  hexacosanoyl-CoA + sphinganine = N-hexacosanoylsphinganine + CoA + H(+) [RHEA:33351]
  eicosanoyl-CoA + sphinganine = N-eicosanoylsphinganine + CoA + H(+) [RHEA:36555]
  docosanoyl-CoA + sphinganine = N-docosanoylsphinganine + CoA + H(+) [RHEA:36535]
  tetracosanoyl-CoA + sphinganine = N-tetracosanoylsphinganine + CoA + H(+) [RHEA:33591]
  sphing-4-enine + octadecanoyl-CoA = N-octadecanoylsphing-4-enine + CoA + H(+) [RHEA:36691]
Member. Genes: CERS1 (A0A2Y9GI57)
  sphinganine + octadecanoyl-CoA = N-(octadecanoyl)-sphinganine + CoA + H(+) [RHEA:36547]
Member: sphingosine N-acyltransferase (EC 2.3.1.24). Genes: CERS4 (A0A2Y9I9Z3)
  sphinganine + octadecanoyl-CoA = N-(octadecanoyl)-sphinganine + CoA + H(+) [RHEA:36547]
  sphing-4-enine + a fatty acyl-CoA = an N-acylsphing-4-enine + CoA + H(+) [RHEA:23768]
  hexacosanoyl-CoA + sphinganine = N-hexacosanoylsphinganine + CoA + H(+) [RHEA:33351]
  eicosanoyl-CoA + sphinganine = N-eicosanoylsphinganine + CoA + H(+) [RHEA:36555]
  tetracosanoyl-CoA + sphinganine = N-tetracosanoylsphinganine + CoA + H(+) [RHEA:33591]
  docosanoyl-CoA + sphinganine = N-docosanoylsphinganine + CoA + H(+) [RHEA:36535]
  sphing-4-enine + octadecanoyl-CoA = N-octadecanoylsphing-4-enine + CoA + H(+) [RHEA:36691]
Member: sphingosine N-acyltransferase (EC 2.3.1.24). Genes: CERS6 (A0A2Y9I3K3), CERS5 (A0A2Y9I946)
  sphinganine + octadecanoyl-CoA = N-(octadecanoyl)-sphinganine + CoA + H(+) [RHEA:36547]
  sphing-4-enine + a fatty acyl-CoA = an N-acylsphing-4-enine + CoA + H(+) [RHEA:23768]
  hexacosanoyl-CoA + sphinganine = N-hexacosanoylsphinganine + CoA + H(+) [RHEA:33351]
  eicosanoyl-CoA + sphinganine = N-eicosanoylsphinganine + CoA + H(+) [RHEA:36555]
  docosanoyl-CoA + sphinganine = N-docosanoylsphinganine + CoA + H(+) [RHEA:36535]
  tetracosanoyl-CoA + sphinganine = N-tetracosanoylsphinganine + CoA + H(+) [RHEA:33591]
  sphing-4-enine + octadecanoyl-CoA = N-octadecanoylsphing-4-enine + CoA + H(+) [RHEA:36691]
Other members. Genes: SPTSSA (A0A2Y9HNM3)
